Pyrimidine salvage in Halorhabdus tiamatea SARL4B

Genome GCF_000470655.1 (Euryarchaeota); 6 of 11 orthologous groups present.

- Cdd, Cytidine deaminase (COG0295; EC 3.5.4.5): HTIA_RS06325 (WP_008528655.1, 132 aa)
- SsnA, Cytosine deaminase (COG0402; EC 3.5.4.1): HTIA_RS03230 (WP_008527885.1, 339 aa), HTIA_RS07540 (WP_008527736.1, 429 aa)
- Upp, Uracil phosphoribosyltransferase (COG0035; EC 2.4.2.9): HTIA_RS07395 (WP_008527778.1, 224 aa)
- NrdA, Ribonucleotide reductase alpha subunit (COG0209; EC 1.17.4.1): HTIA_RS17115 (WP_008528424.1, 2728 aa)
- Udp, Uridine phosphorylase (COG2820; EC 2.4.2.3): HTIA_RS06300 (WP_008523622.1, 274 aa), HTIA_RS06340 (WP_008528647.1, 241 aa)
- URH1, Pyrimidine-specific ribonucleoside hydrolase (COG1957; EC 3.2.2.8): HTIA_RS02200 (WP_008524366.1, 321 aa)
Not found in this genome: PyrR (COG2065), Udk (COG0572), DeoA (COG0213), NrdB (COG0208), Tdk (COG1435)
